L-fucose degradation in Neobacillus cucumis

Class: Carbohydrate degradation. Proteins placed by automatic annotation (unreviewed entries).

Sub-pathway: L-lactaldehyde and glycerone phosphate from L-fucose
Step 1 of 3: L-fucose isomerase (EC 5.3.1.25). Genes: fucI (CVD27_13810, A0A2N5HE11)
  L-fucose = L-fuculose [RHEA:17233]
